IMP biosynthesis via de novo pathway in Sulfurospirillum barnesii SES-3

Class: Purine metabolism. Proteins placed by automatic annotation (unreviewed entries).

Sub-pathway: IMP from 5-formamido-1-(5-phospho-D-ribosyl)imidazole-4-carboxamide
Step 1 of 1: IMP cyclohydrolase (EC 3.5.4.10); phosphoribosylaminoimidazolecarboxamide formyltransferase (EC 2.1.2.3). Genes: purH (Sulba_1503, I3XXW7)
  IMP + H2O = 5-formamido-1-(5-phospho-D-ribosyl)imidazole-4-carboxamide [RHEA:18445]
  (6R)-10-formyltetrahydrofolate + 5-amino-1-(5-phospho-beta-D-ribosyl)imidazole-4-carboxamide = 5-formamido-1-(5-phospho-D-ribosyl)imidazole-4-carboxamide + (6S)-5,6,7,8-tetrahydrofolate [RHEA:22192]

Sub-pathway: N(1)-(5-phospho-D-ribosyl)glycinamide from 5-phospho-alpha-D-ribose 1-diphosphate
Step 1 of 2: amidophosphoribosyltransferase (EC 2.4.2.14). Genes: purF (Sulba_0192, I3XU95)
  5-phospho-beta-D-ribosylamine + L-glutamate + diphosphate = 5-phospho-alpha-D-ribose 1-diphosphate + L-glutamine + H2O [RHEA:14905]
Step 2 of 2: phosphoribosylamine--glycine ligase (EC 6.3.4.13). Genes: purD (Sulba_0651, I3XVI5)
  5-phospho-beta-D-ribosylamine + glycine + ATP = N(1)-(5-phospho-beta-D-ribosyl)glycinamide + ADP + phosphate + H(+) [RHEA:17453]

Sub-pathway: N(2)-formyl-N(1)-(5-phospho-D-ribosyl)glycinamide from N(1)-(5-phospho-D-ribosyl)glycinamide (10-formyl THF route)
Step 1 of 1: phosphoribosylglycinamide formyltransferase 1 (EC 2.1.2.2). Genes: purN (Sulba_2316, I3Y067)
  N(1)-(5-phospho-beta-D-ribosyl)glycinamide + (6R)-10-formyltetrahydrofolate = N(2)-formyl-N(1)-(5-phospho-beta-D-ribosyl)glycinamide + (6S)-5,6,7,8-tetrahydrofolate + H(+) [RHEA:15053]

Sub-pathway: N(2)-formyl-N(1)-(5-phospho-D-ribosyl)glycinamide from N(1)-(5-phospho-D-ribosyl)glycinamide (formate route)
Step 1 of 1: phosphoribosylglycinamide formyltransferase 2 (EC 6.3.1.21). Genes: purT (Sulba_2020, I3XZC5)
  N(1)-(5-phospho-beta-D-ribosyl)glycinamide + formate + ATP = N(2)-formyl-N(1)-(5-phospho-beta-D-ribosyl)glycinamide + ADP + phosphate + H(+) [RHEA:24829]

Sub-pathway: 5-amino-1-(5-phospho-D-ribosyl)imidazole from N(2)-formyl-N(1)-(5-phospho-D-ribosyl)glycinamide
Step 1 of 2: phosphoribosylformylglycinamidine synthase (EC 6.3.5.3). Genes: purS (Sulba_1465, I3XXS9), purL (Sulba_1510, I3XXX4)
  N(2)-formyl-N(1)-(5-phospho-beta-D-ribosyl)glycinamide + L-glutamine + ATP + H2O = 2-formamido-N(1)-(5-O-phospho-beta-D-ribosyl)acetamidine + L-glutamate + ADP + phosphate + H(+) [RHEA:17129]
Step 1 of 2: phosphoribosylformylglycinamidine synthase (EC 6.3.5.3); glutaminase (EC 3.5.1.2). Genes: purQ (Sulba_1466, I3XXT0)
  N(2)-formyl-N(1)-(5-phospho-beta-D-ribosyl)glycinamide + L-glutamine + ATP + H2O = 2-formamido-N(1)-(5-O-phospho-beta-D-ribosyl)acetamidine + L-glutamate + ADP + phosphate + H(+) [RHEA:17129]
  L-glutamine + H2O = L-glutamate + NH4(+) [RHEA:15889]
Step 2 of 2: phosphoribosylformylglycinamidine cyclo-ligase (EC 6.3.3.1). Genes: purM (Sulba_0088, I3XTZ3)
  2-formamido-N(1)-(5-O-phospho-beta-D-ribosyl)acetamidine + ATP = 5-amino-1-(5-phospho-beta-D-ribosyl)imidazole + ADP + phosphate + H(+) [RHEA:23032]

Sub-pathway: 5-amino-1-(5-phospho-D-ribosyl)imidazole-4-carboxylate from 5-amino-1-(5-phospho-D-ribosyl)imidazole (N5-CAIR route)
Step 2 of 2: 5-(carboxyamino)imidazole ribonucleotide mutase (EC 5.4.99.18). Genes: purE (Sulba_1724, I3XYI8)
  5-carboxyamino-1-(5-phospho-D-ribosyl)imidazole + H(+) = 5-amino-1-(5-phospho-D-ribosyl)imidazole-4-carboxylate [RHEA:13193]

Sub-pathway: 5-amino-1-(5-phospho-D-ribosyl)imidazole-4-carboxamide from 5-amino-1-(5-phospho-D-ribosyl)imidazole-4-carboxylate
Step 1 of 2: phosphoribosylaminoimidazolesuccinocarboxamide synthase (EC 6.3.2.6). Genes: purC (Sulba_1464, I3XXS8)
  5-amino-1-(5-phospho-D-ribosyl)imidazole-4-carboxylate + L-aspartate + ATP = (2S)-2-[5-amino-1-(5-phospho-beta-D-ribosyl)imidazole-4-carboxamido]succinate + ADP + phosphate + 2 H(+) [RHEA:22628]
Step 2 of 2: adenylosuccinate lyase (EC 4.3.2.2). Genes: Sulba_0073 (I3XTX8)
  (2S)-2-[5-amino-1-(5-phospho-beta-D-ribosyl)imidazole-4-carboxamido]succinate = 5-amino-1-(5-phospho-beta-D-ribosyl)imidazole-4-carboxamide + fumarate [RHEA:23920]
  N(6)-(1,2-dicarboxyethyl)-AMP = fumarate + AMP [RHEA:16853]

Sub-pathway: formate from 10-formyl-5,6,7,8-tetrahydrofolate
Step 1 of 1: formyltetrahydrofolate deformylase (EC 3.5.1.10). Genes: purU (Sulba_1559, I3XY23)
  (6R)-10-formyltetrahydrofolate + H2O = (6S)-5,6,7,8-tetrahydrofolate + formate + H(+) [RHEA:19833]
